Pathway: Oxidative phosphorylation - Pelodiscus sinensis (Chinese soft-shelled turtle)
KEGG pathway pss00190
Organism: Pelodiscus sinensis (Chinese soft-shelled turtle) (Eukaryotes > Animals > Reptiles > Testudines)
Genes are placed on KEGG's reference pathway by orthology. The organism may not use every step.
Class: Metabolism > Energy metabolism

Reactions:
* Succinate + Quinone => Fumarate + Hydroquinone. Quinone + Succinate <=> Hydroquinone + Fumarate (R02164, EC 1.3.5.1). Catalysed by succinate dehydrogenase (ubiquinone) iron-sulfur subunit: SDHB (102445790); succinate dehydrogenase (ubiquinone) cytochrome b560 subunit: SDHC (102446091); succinate dehydrogenase (ubiquinone) membrane anchor subunit: 102453028.
* Ubiquinone + NADH + H+ => Ubiquinol + NAD+. Ubiquinone + NADH + H+ + 4 H+ <=> Ubiquinol + NAD+ + 4 H+ (R11945, EC 7.1.1.2). Catalysed by NADH-ubiquinone oxidoreductase chain 1: ND1 (2943117), ND1 (76376840); NADH-ubiquinone oxidoreductase chain 2: ND2 (2943118); NADH-ubiquinone oxidoreductase chain 3: ND3 (2943125), ND3 (76376852); NADH-ubiquinone oxidoreductase chain 4: ND4 (2943120), ND4 (76376830); NADH-ubiquinone oxidoreductase chain 4L: ND4L (2943116); NADH-ubiquinone oxidoreductase chain 5: ND5 (2943121); NADH-ubiquinone oxidoreductase chain 6: ND6 (2943127), ND6 (76376832); NADH dehydrogenase (ubiquinone) Fe-S protein 1: NDUFS1 (102448500); NADH dehydrogenase (ubiquinone) Fe-S protein 2: NDUFS2 (102449264); NADH dehydrogenase (ubiquinone) Fe-S protein 3: NDUFS3 (102450124); NADH dehydrogenase (ubiquinone) Fe-S protein 7: NDUFS7 (102459001); NADH dehydrogenase (ubiquinone) Fe-S protein 8: NDUFS8 (102457865); NADH dehydrogenase (ubiquinone) flavoprotein 1: NDUFV1 (102455094); NADH dehydrogenase (ubiquinone) flavoprotein 2: NDUFV2 (102448470).
* Ubiquinone + Succinate <=> Ubiquinol + Fumarate (R13223, EC 1.3.5.1). Catalysed by succinate dehydrogenase (ubiquinone) iron-sulfur subunit: SDHB.

Other genes on the map:
* UQCRFS1 (102460102): cytochrome b-c1 complex subunit Rieske, mitochondrial [K00411; EC 7.1.1.8]
* CYTB (2943119): cytochrome b [K00412]
* CYTB (76376857): ubiquinol-cytochrome c reductase cytochrome b subunit [K00412]
* UQCRC1 (102452004): ubiquinol-cytochrome c reductase core subunit 1 [K00414]
* UQCRC2 (102458997): ubiquinol-cytochrome c reductase core subunit 2 [K00415]
* UQCRH (102455181): ubiquinol-cytochrome c reductase subunit 6 [K00416]
* UQCRB (102460848): ubiquinol-cytochrome c reductase subunit 7 [K00417]
* UQCRQ (102449220): ubiquinol-cytochrome c reductase subunit 8 [K00418]
* UQCR11 (102443839): ubiquinol-cytochrome c reductase subunit 10 [K00420]
* PPA1 (102444532): inorganic pyrophosphatase [K01507; EC 3.6.1.1]
* PPA2 (102461883): inorganic pyrophosphatase 2, mitochondrial isoform X1 [K01507; EC 3.6.1.1]
* ATP4A (102450978): potassium-transporting ATPase alpha chain 1 [K01542; EC 7.2.2.19]
* ATP4B (102457968): potassium-transporting ATPase subunit beta [K01543; EC 7.2.2.19]
* ATP12A (102452724): potassium-transporting ATPase alpha chain 2 [K01544; EC 7.2.2.19]
* ATP8 (2943123): ATP synthase F0 subunit 8 [K02125]
* ATP8 (76376851): F-type H+-transporting ATPase subunit 8 [K02125]
* ATP6 (2943126): ATP synthase F0 subunit 6 [K02126]
* ATP6 (76376826): F-type H+-transporting ATPase subunit a [K02126]
* ATP5PB (102452302): F-type H+-transporting ATPase subunit b [K02127]
* ATP5MC2 (102447360): F-type H+-transporting ATPase subunit c [K02128]
* ATP5MC1 (102449518): F-type H+-transporting ATPase subunit c [K02128]
* ATP5MC3 (102453735): F-type H+-transporting ATPase subunit c [K02128]
* ATP5ME (102458006): F-type H+-transporting ATPase subunit e [K02129]
* ATP5MF (102459351): F-type H+-transporting ATPase subunit f [K02130]
* ATP5PF (102445087): F-type H+-transporting ATPase subunit 6 [K02131]
* ATP5F1A (102462720): F-type H+-transporting ATPase subunit alpha [K02132]
* ATP5F1B (102443517): ATP synthase subunit beta, mitochondrial [K02133; EC 7.1.2.2]
* 102444558: ATP synthase subunit beta, mitochondrial-like [K02133; EC 7.1.2.2]
* ATP5F1D (102463744): F-type H+-transporting ATPase subunit delta [K02134]
* ATP5F1E (102449087): ATP synthase subunit epsilon, mitochondrial [K02135]
* ATP5F1E (112547690): F-type H+-transporting ATPase subunit epsilon [K02135]
* ATP5F1C (102455342): F-type H+-transporting ATPase subunit gamma [K02136]
* ATP5PO (102458621): F-type H+-transporting ATPase subunit O [K02137]
* ATP5PD (102459529): F-type H+-transporting ATPase subunit d [K02138]
* ATP5MG (102444368): F-type H+-transporting ATPase subunit g [K02140]
* ATP6V1H (102459673): V-type H+-transporting ATPase subunit H [K02144]
* 102447139: V-type proton ATPase catalytic subunit A-like [K02145; EC 7.1.2.2]
* ATP6V1A (102448205): V-type proton ATPase catalytic subunit A isoform X1 [K02145; EC 7.1.2.2]
* ATP6V0D2 (102449250): V-type H+-transporting ATPase subunit d [K02146]
* ATP6V0D1 (112547595): V-type H+-transporting ATPase subunit d [K02146]
* ATP6V1B2 (102443523): V-type proton ATPase subunit B, brain isoform [K02147]
* ATP6V1B1 (102448978): V-type proton ATPase subunit B, kidney isoform [K02147]
* ATP6V1C2 (102456358): V-type H+-transporting ATPase subunit C [K02148]
* ATP6V1C1 (102456715): V-type H+-transporting ATPase subunit C [K02148]
* ATP6V1D (102454936): V-type H+-transporting ATPase subunit D [K02149]
* ATP6V1E1 (102452276): V-type H+-transporting ATPase subunit E [K02150]
* ATP6V1F (142827991): V-type H+-transporting ATPase subunit F [K02151]
* ATP6V1G3 (102449493): V-type H+-transporting ATPase subunit G [K02152]
* ATP6V1G1 (102454516): V-type H+-transporting ATPase subunit G [K02152]
* ATP6V0E1 (102458259): V-type H+-transporting ATPase subunit e [K02153]
* ATP6V0E2 (142830333): V-type H+-transporting ATPase subunit e [K02153]
* ATP6V0A2 (102449675): V-type proton ATPase 116 kDa subunit a isoform X2 [K02154]
* TCIRG1 (102458115): V-type proton ATPase 116 kDa subunit a [K02154]
* ATP6V0A1 (102460878): V-type proton ATPase 116 kDa subunit a isoform X4 [K02154]
* ATP6V0A4 (102462728): V-type proton ATPase 116 kDa subunit a [K02154]
* ATP6V0C (102458524): V-type H+-transporting ATPase 16kDa proteolipid subunit [K02155]
* COX1 (2943128): cytochrome c oxidase subunit I [K02256; EC 7.1.1.9]
* COX1 (76376848): cytochrome c oxidase subunit 1 [K02256; EC 7.1.1.9]
* COX10 (102449584): protoheme IX farnesyltransferase, mitochondrial [K02257; EC 2.5.1.141]
* COX11 (102457034): cytochrome c oxidase assembly protein COX11, mitochondrial [K02258]
* COX15 (102447272): cytochrome c oxidase assembly protein COX15 homolog [K02259; EC 1.17.99.9]
* COX17 (102461501): cytochrome c oxidase assembly protein subunit 17 [K02260]
* COX2 (2943122): cytochrome c oxidase subunit II [K02261]
* COX3 (2943124): cytochrome c oxidase subunit III [K02262]
* COX3 (76376827): cytochrome c oxidase subunit 3 [K02262]
* COX4I1 (102456438): cytochrome c oxidase subunit 4 [K02263]
* COX4I2 (112546923): cytochrome c oxidase subunit 4 [K02263]
* COX5A (102458847): cytochrome c oxidase subunit 5a [K02264]
* COX6A1 (142818465): cytochrome c oxidase subunit 6a [K02266]
* COX6B1 (102445511): cytochrome c oxidase subunit 6b [K02267]
* COX6B2 (106733028): cytochrome c oxidase subunit 6b [K02267]
* COX6C (102462108): cytochrome c oxidase subunit 6c [K02268]
* COX7A2L (102445610): cytochrome c oxidase subunit 7a [K02270]
* COX7A2 (102460945): cytochrome c oxidase subunit 7a [K02270]
* COX7A1 (102462699): cytochrome c oxidase subunit 7a [K02270]
* COX7B (102452704): cytochrome c oxidase subunit 7b [K02271]
* COX7C (102454825): cytochrome c oxidase subunit 7c [K02272]
* ATP6V0B (142830519): V-type H+-transporting ATPase 21kDa proteolipid subunit [K03661]
* ATP6AP1 (102451069): V-type H+-transporting ATPase S1 subunit [K03662]
* 102456381: V-type H+-transporting ATPase S1 subunit [K03662]
* NDUFS4 (102454700): NADH dehydrogenase (ubiquinone) Fe-S protein 4 [K03937]
* NDUFS5 (102461297): NADH dehydrogenase (ubiquinone) Fe-S protein 5 [K03938]
* NDUFS6 (102452454): NADH dehydrogenase [ubiquinone] iron-sulfur protein 6, mitochondrial [K03939]
* NDUFV3 (102455697): NADH dehydrogenase (ubiquinone) flavoprotein 3 [K03944]
* NDUFA1 (102454034): NADH dehydrogenase (ubiquinone) 1 alpha subcomplex subunit 1 [K03945]
* NDUFA2 (102457805): NADH dehydrogenase (ubiquinone) 1 alpha subcomplex subunit 2 [K03946]
* NDUFA3 (102445066): NADH dehydrogenase (ubiquinone) 1 alpha subcomplex subunit 3 [K03947]
* COXFA4 (102464041): NADH dehydrogenase (ubiquinone) 1 alpha subcomplex subunit 4 [K03948]
* NDUFA5 (102457271): NADH dehydrogenase (ubiquinone) 1 alpha subcomplex subunit 5 [K03949]
* NDUFA6 (102446350): NADH dehydrogenase (ubiquinone) 1 alpha subcomplex subunit 6 [K03950]
* NDUFA7 (102454624): NADH dehydrogenase (ubiquinone) 1 alpha subcomplex subunit 7 [K03951]
* NDUFA8 (102450250): NADH dehydrogenase (ubiquinone) 1 alpha subcomplex subunit 8 [K03952]
* NDUFA9 (102462913): NADH dehydrogenase (ubiquinone) 1 alpha subcomplex subunit 9 [K03953]
* NDUFA10 (102445580): NADH dehydrogenase (ubiquinone) 1 alpha subcomplex subunit 10 [K03954]
* NDUFAB1 (102447069): NADH dehydrogenase (ubiquinone) 1 alpha/beta subcomplex 1, acyl-carrier protein [K03955]
* NDUFA11 (102457541): NADH dehydrogenase (ubiquinone) 1 alpha subcomplex subunit 11 [K03956]
* NDUFB1 (102450285): NADH dehydrogenase (ubiquinone) 1 beta subcomplex subunit 1 [K03957]
* NDUFB2 (102448845): NADH dehydrogenase (ubiquinone) 1 beta subcomplex subunit 2 [K03958]
* NDUFB3 (106731611): NADH dehydrogenase [ubiquinone] 1 beta subcomplex subunit 3 isoform X1 [K03959]
* NDUFB6 (102444667): NADH dehydrogenase (ubiquinone) 1 beta subcomplex subunit 6 [K03962]
* NDUFB7 (102456812): NADH dehydrogenase (ubiquinone) 1 beta subcomplex subunit 7 [K03963]
* NDUFB8 (102461568): NADH dehydrogenase (ubiquinone) 1 beta subcomplex subunit 8 [K03964]
* NDUFB9 (102446929): NADH dehydrogenase (ubiquinone) 1 beta subcomplex subunit 9 [K03965]
* NDUFC2 (102454569): NADH dehydrogenase (ubiquinone) 1 subunit C2 [K03968]
* CYCS (102455941): cytochrome c [K08738]
* 106731249: cytochrome c, testis-specific [K08738]
* NDUFA12 (102463797): NADH dehydrogenase (ubiquinone) 1 alpha subcomplex subunit 12 [K11352]
* LHPP (102458880): phospholysine phosphohistidine inorganic pyrophosphate phosphatase isoform X3 [K11725; EC 3.6.1.1, 3.1.3.-]

Modules complete in this genome:
* NADH:ubiquinone oxidoreductase, mitochondria (M00142)
* NADH dehydrogenase (ubiquinone) Fe-S protein/flavoprotein complex, mitochondria (M00143)
* Cytochrome bc1 complex respiratory unit (M00151)
* F-type ATPase, eukaryotes (M00158)
* V-type ATPase, eukaryotes (M00160)
